Pathway: Glycolysis / Gluconeogenesis - Faecalibacterium wellingii
KEGG pathway fah00010
Organism: Faecalibacterium wellingii (Prokaryotes > Bacteria > Clostridia > Faecalibacterium)
Genes are placed on KEGG's reference pathway by orthology. The organism may not use every step.
Only part of this genome's gene assignments is listed here.
Class: Metabolism > Carbohydrate metabolism

[Gluconeogenesis, oxaloacetate => fructose-6P (module M00003, complete in this genome)]
Step 1: Oxaloacetate => Phosphoenolpyruvate. ATP + Oxaloacetate <=> ADP + Phosphoenolpyruvate + CO2 (R00341, EC 4.1.1.49). Catalysed by phosphoenolpyruvate carboxykinase (ATP): pckA (MTP37_12675).
Step 2: Phosphoenolpyruvate <=> 2-Phospho-D-glycerate. 2-Phospho-D-glycerate <=> Phosphoenolpyruvate + H2O (R00658, EC 4.2.1.11). Catalysed by enolase 1/2/3: eno (MTP37_01980).
Step 3: 2-Phospho-D-glycerate <=> 3-Phospho-D-glycerate (R01518, EC 5.4.2.12). Catalysed by 2,3-bisphosphoglycerate-independent phosphoglycerate mutase: gpmI (MTP37_05105).
Step 4: 3-Phospho-D-glycerate <=> 3-Phospho-D-glyceroyl phosphate. Reaction R01512.
Step 5: 3-Phospho-D-glyceroyl phosphate <=> D-Glyceraldehyde 3-phosphate. D-Glyceraldehyde 3-phosphate + Orthophosphate + NAD+ <=> 3-Phospho-D-glyceroyl phosphate + NADH + H+ (R01061, EC 1.2.1.12). Catalysed by glyceraldehyde 3-phosphate dehydrogenase (phosphorylating): gap (MTP37_04540).
Step 6: D-Glyceraldehyde 3-phosphate <=> Glycerone phosphate (R01015, EC 5.3.1.1). Catalysed by triosephosphate isomerase (TIM): tpiA (MTP37_05110).
Step 7: Glycerone phosphate + D-Glyceraldehyde 3-phosphate <=> D-Fructose 1,6-bisphosphate. D-Fructose 1,6-bisphosphate <=> Glycerone phosphate + D-Glyceraldehyde 3-phosphate (R01068, EC 4.1.2.13). Catalysed by fructose-bisphosphate aldolase, class II: fba (MTP37_11105).
Step 8: D-Fructose 1,6-bisphosphate => D-Fructose 6-phosphate. Reaction R00762.

[Further reactions]
D-Fructose 6-phosphate => D-Fructose 1,6-bisphosphate. ATP + D-Fructose 6-phosphate <=> ADP + D-Fructose 1,6-bisphosphate (R00756, EC 2.7.1.11). Catalysed by 6-phosphofructokinase 1: pfkA (MTP37_06735).
Pyruvate <=> Acetyl-CoA. 2 Reduced ferredoxin + Acetyl-CoA + CO2 + 2 H+ <=> 2 Oxidized ferredoxin + Pyruvate + CoA (R01196, EC 1.2.7.1). Catalysed by pyruvate-ferredoxin/flavodoxin oxidoreductase: nifJ (MTP37_00085).
Pyruvate <=> Phosphoenolpyruvate. ATP + Pyruvate + Orthophosphate <=> AMP + Phosphoenolpyruvate + Diphosphate (R00206, EC 2.7.9.1). Catalysed by pyruvate, orthophosphate dikinase: ppdK (MTP37_11680).
D-Glucose => alpha-D-Glucose 6-phosphate. Protein N(pi)-phospho-L-histidine + D-Glucose <=> Protein histidine + alpha-D-Glucose 6-phosphate (R02738, EC 2.7.1.199). Catalysed by sugar PTS system EIIA component: MTP37_02350; glucose PTS system EIICBA or EIICB component: MTP37_02325.
Salicin => Salicin 6-phosphate. Protein N(pi)-phospho-L-histidine + Salicin <=> Protein histidine + Salicin 6-phosphate (R04394, EC 2.7.1.-). Catalysed by sugar PTS system EIIA component: MTP37_02350.
Arbutin => Arbutin 6-phosphate. Protein N(pi)-phospho-L-histidine + Arbutin <=> Protein histidine + Arbutin 6-phosphate (R05132, EC 2.7.1.-). Catalysed by sugar PTS system EIIA component: MTP37_02350.

[Modules complete in this genome]
Glycolysis, core module involving three-carbon compounds (M00002)
Gluconeogenesis, oxaloacetate => fructose-6P (M00003)
Glycolysis (Embden-Meyerhof pathway), glucose => pyruvate (M00001)
Pyruvate oxidation, pyruvate => acetyl-CoA (M00307)
